MapMan bin: RNA biosynthesis > transcriptional regulation > NF-Y transcription factor complex
Species: Oryza sativa Japonica Group
Database: MapMan bin assignment (MapMan store resource 541)
Identifier: 15.5.49
Parent bin: RNA biosynthesis > transcriptional regulation
Child terms with annotated genes: RNA biosynthesis > transcriptional regulation > NF-Y transcription factor complex > component NF-YA (11); RNA biosynthesis > transcriptional regulation > NF-Y transcription factor complex > component NF-YB (11); RNA biosynthesis > transcriptional regulation > NF-Y transcription factor complex > component NF-YC (7)

RNA biosynthesis > transcriptional regulation > NF-Y transcription factor complex > component NF-YA (11):
- LOC4331796 (nuclear transcription factor Y subunit A-7)
- LOC4333094 (nuclear transcription factor Y subunit A-4)
- LOC4333575 (nuclear transcription factor Y subunit A-10)
- LOC4333806 (nuclear transcription factor Y subunit A-9)
- LOC4342440 (nuclear transcription factor Y subunit A-5)
- LOC4343866 (nuclear transcription factor Y subunit A-7)
- LOC4344874 (nuclear transcription factor Y subunit A-4)
- LOC4348557 (nuclear transcription factor Y subunit A-3)
- LOC4352778 (nuclear transcription factor Y subunit A-7)
- LOC4352811 (nuclear transcription factor Y subunit A-10)
- LOC9270863 (nuclear transcription factor Y subunit A-4)

RNA biosynthesis > transcriptional regulation > NF-Y transcription factor complex > component NF-YB (11):
- LOC107278457 (transcriptional activator hap3)
- LOC4330586 (nuclear transcription factor Y subunit B-3)
- LOC4330587 (nuclear transcription factor Y subunit B-1-like)
- LOC4333105 (nuclear transcription factor Y subunit B-8-like)
- LOC4339676 (nuclear transcription factor Y subunit B-4-like)
- LOC4340772 (nuclear transcription factor Y subunit B-10-like)
- LOC4343856 (nuclear transcription factor Y subunit B-10-like)
- LOC4344784 (nuclear transcription factor Y subunit B-11-like)
- LOC9266773 (nuclear transcription factor Y subunit B-1)
- LOC9268285 (nuclear transcription factor Y subunit B-2-like)
- LOC9268669 (nuclear transcription factor Y subunit B-3-like)

RNA biosynthesis > transcriptional regulation > NF-Y transcription factor complex > component NF-YC (7):
LOC107278593 LOC112936059 LOC4328444 LOC4341785 LOC4345928 LOC4347391 LOC9266204
